Protoheme biosynthesis in Pararcticibacter amylolyticus

Class: Porphyrin-containing compound metabolism. Proteins placed by automatic annotation (unreviewed entries).

Sub-pathway: protoheme from protoporphyrin-IX
Step 1 of 1: protoporphyrin ferrochelatase (EC 4.98.1.1); coproporphyrin ferrochelatase (EC 4.99.1.9). Genes: hemH (DDR33_16625, A0A2U2PE43)
  heme b + 2 H(+) = protoporphyrin IX + Fe(2+) [RHEA:22584]
  Fe-coproporphyrin III + 2 H(+) = coproporphyrin III + Fe(2+) [RHEA:49572]
